UMP biosynthesis via salvage pathway in Johnsonella ignava ATCC 51276

Class: Pyrimidine metabolism. Proteins placed by automatic annotation (unreviewed entries).

Sub-pathway: UMP from uracil
Step 1 of 1: uracil phosphoribosyltransferase (EC 2.4.2.9). Genes: upp (HMPREF9333_00605, G5GGB5)
  UMP + diphosphate = 5-phospho-alpha-D-ribose 1-diphosphate + uracil [RHEA:13017]
